L-cysteine biosynthesis in Lentzea fradiae

Class: Amino-acid biosynthesis. Proteins placed by automatic annotation (unreviewed entries).

Sub-pathway: L-cysteine from L-homocysteine and L-serine
Step 1 of 2: cystathionine beta-synthase (EC 4.2.1.22). Genes: SAMN05216553_111197 (A0A1G7X2X8)
  L-homocysteine + L-serine = L,L-cystathionine + H2O [RHEA:10112]
